One subsystem of Path2Models BMID000000140726, a genome-scale metabolic model of Thalassiosira pseudonana CCMP1335: 39 reactions and 67 genes.
The model assigns no subsystems; reactions are grouped by the KEGG pathway of their KEGG reaction, so a group may be only a fragment of its pathway. Arrows are two-way because the pipeline did not curate directions.

1. D-fructose-1,6-bisphosphate D-glyceraldehyde-3-phosphate-lyase (glycerone-phosphate-forming), EC 4.1.2.13
   D-fructofuranose 1,6-bisphosphate(4-) <=> D-glyceraldehyde 3-phosphate + glycerone phosphate  (intracellular)
   Genes: ALDO4 [THAPSDRAFT_11761] or ALDO2 [THAPSDRAFT_21748] or THAPSDRAFT_270288
   KEGG R01068, R01070

2. D-glyceraldehyde-3-phosphate:NAD+ oxidoreductase (phosphorylating), EC 1.2.1.12, 1.2.1.13, 1.2.1.59
   H(+) + NADH(2-) + 3-phosphonato-D-glyceroyl phosphate(4-) <=> D-glyceraldehyde 3-phosphate + NAD(+) + phosphate  (intracellular)
   Genes: THAPSDRAFT_28239 or gapC3 [THAPSDRAFT_28241] or GAPD4 [THAPSDRAFT_28334] or GAPD1 [THAPSDRAFT_31383] or GAPD2 [THAPSDRAFT_35816]
   KEGG R01061

3. D-glyceraldehyde-3-phosphate aldose-ketose-isomerase, EC 5.3.1.1
   glycerone phosphate <=> D-glyceraldehyde 3-phosphate  (intracellular)
   Genes: TPI2 [THAPS_30380]
   KEGG R01015

4. D-glyceraldehyde-3-phosphate:NADP+ oxidoreductase (phosphorylating), EC 1.2.1.13, 1.2.1.59
   H(+) + 3-phosphonato-D-glyceroyl phosphate(4-) + NADPH <=> NADP(+) + D-glyceraldehyde 3-phosphate + phosphate  (intracellular)
   Genes: THAPSDRAFT_28239 or gapC3 [THAPSDRAFT_28241] or GAPD4 [THAPSDRAFT_28334] or GAPD1 [THAPSDRAFT_31383] or GAPD2 [THAPSDRAFT_35816]
   KEGG R01063

5. Ethanol:NADP+ oxidoreductase, EC 1.1.1.1, 1.1.1.184, 1.1.1.191, 1.1.1.2, 1.1.1.21, 1.1.1.215, 1.1.1.263, 1.1.1.265, 1.1.1.283, 1.1.1.71, 1.1.1.72, 1.1.1.79, 1.1.1.91
   H(+) + NADPH + acetaldehyde <=> ethanol + NADP(+)  (intracellular)
   Genes: THAPSDRAFT_40021 or ADH1 [THAPSDRAFT_1394] or THAPSDRAFT_26523
   KEGG R00746

6. ethanol:NAD+ oxidoreductase, EC 1.1.1.1, 1.1.1.6, 1.1.1.71, 1.1.1.78
   H(+) + NADH(2-) + acetaldehyde <=> ethanol + NAD(+)  (intracellular)
   Genes: ADH1 [THAPSDRAFT_1394] or THAPSDRAFT_26523 or THAPSDRAFT_40021
   KEGG R00754

7. ethanol:cytochrome c oxidoreductase, EC 1.1.2.8
   2 H(+) + 2 ferrocytochrome c + acetaldehyde <=> 2 ferricytochrome c + ethanol  (intracellular)
   Genes: ADH1 [THAPSDRAFT_1394] or THAPSDRAFT_26523 or THAPSDRAFT_40021
   KEGG R05198

8. ethanol:cytochrome c oxidoreductase, EC 1.1.2.7
   2 H(+) + 2 a reduced cytochrome cL + acetaldehyde <=> ethanol + 2 Cytochrome cL  (intracellular)
   Genes: ADH1 [THAPSDRAFT_1394] or THAPSDRAFT_26523 or THAPSDRAFT_40021
   KEGG R09127

9. Acetaldehyde:NAD+ oxidoreductase, EC 1.17.1.4, 1.2.1.18, 1.2.1.19, 1.2.1.21, 1.2.1.22, 1.2.1.24, 1.2.1.28, 1.2.1.3, 1.2.1.31, 1.2.1.32, 1.2.1.36, 1.2.1.39, 1.2.1.41, 1.2.1.46, 1.2.1.47, 1.2.1.48, 1.2.1.5, 1.2.1.69, 1.2.1.8, 1.5.1.12
   H2O + acetaldehyde + NAD(+) <=> 2 H(+) + NADH(2-) + acetate  (intracellular)
   Genes: ALD3 [THAPSDRAFT_21238] or ALD1 [THAPSDRAFT_268550]
   KEGG R00710

10. Acetate:CoA ligase (AMP-forming), EC 6.2.1.1
   diphosphate(3-) + AMP + acetyl-CoA(4-) <=> CoA + acetate + ATP  (intracellular)
   Genes: ACS2_2 [THAPSDRAFT_270246] or ACAS2 [THAPSDRAFT_34187]
   KEGG R00235

11. Acetaldehyde:NADP+ oxidoreductase, EC 1.2.1.3, 1.2.1.4, 1.2.1.5
   H2O + NADP(+) + acetaldehyde <=> 2 H(+) + acetate + NADPH  (intracellular)
   Genes: ALD3 [THAPSDRAFT_21238] or ALD1 [THAPSDRAFT_268550]
   KEGG R00711

12. Acetate:CoA ligase (ADP-forming), EC 6.2.1.13
   CoA + acetate + ATP <=> acetyl-CoA(4-) + ADP + phosphate  (intracellular)
   Genes: ACS2_2 [THAPSDRAFT_270246] or ACAS2 [THAPSDRAFT_34187]
   KEGG R00229

13. acetyl-CoA:enzyme N6-(dihydrolipoyl)lysine S-acetyltransferase, EC 2.3.1.12
   dihydrolipoylprotein + acetyl-CoA(4-) <=> CoA + [Dihydrolipoyllysine-residue acetyltransferase] S-acetyldihydrolipoyllysine  (intracellular)
   Genes: LAT1_2 [THAPSDRAFT_21177] or LAT2 [THAPSDRAFT_268280] or THAPSDRAFT_547 or THAPSDRAFT_16169 or DLDH2 [THAPSDRAFT_24399] or PDHA1 [THAPSDRAFT_268374] or LPD [THAPSDRAFT_36716] or PDHB1 [THAPSDRAFT_8778]
   KEGG R02569

14. R03270, EC 1.2.4.1
   H(+) + [Dihydrolipoyllysine-residue acetyltransferase] S-acetyldihydrolipoyllysine + Thiamine diphosphate <=> 2-Hydroxyethyl-ThPP + Enzyme N6-(lipoyl)lysine  (intracellular)
   Genes: THAPSDRAFT_16169 or PDHA1 [THAPSDRAFT_268374] or PDHB1 [THAPSDRAFT_8778] or LAT1_2 [THAPSDRAFT_21177] or DLDH2 [THAPSDRAFT_24399] or LAT2 [THAPSDRAFT_268280] or LPD [THAPSDRAFT_36716] or THAPSDRAFT_547
   KEGG R03270

15. pyruvate:thiamin diphosphate acetaldehydetransferase (decarboxylating), EC 1.2.4.1, 2.2.1.6, 4.1.1.1
   H(+) + H(+) + pyruvate + Thiamine diphosphate <=> CO(2) + 2-Hydroxyethyl-ThPP  (intracellular)
   Genes: THAPSDRAFT_16169 or PDHA1 [THAPSDRAFT_268374] or PDHB1 [THAPSDRAFT_8778] or THAPSDRAFT_23175 or LAT1_2 [THAPSDRAFT_21177] or DLDH2 [THAPSDRAFT_24399] or LAT2 [THAPSDRAFT_268280] or LPD [THAPSDRAFT_36716] or THAPSDRAFT_547
   KEGG R00014

16. pyruvate:ferredoxin 2-oxidoreductase (CoA-acetylating), EC 1.2.7.-, 1.2.7.1
   H(+) + CO(2) + reduced ferredoxin + acetyl-CoA(4-) <=> CoA + oxidized ferredoxin + pyruvate  (intracellular)
   Genes: THAPSDRAFT_16169 or LAT1_2 [THAPSDRAFT_21177] or DLDH2 [THAPSDRAFT_24399] or LAT2 [THAPSDRAFT_268280] or PDHA1 [THAPSDRAFT_268374] or LPD [THAPSDRAFT_36716] or THAPSDRAFT_547 or PDHB1 [THAPSDRAFT_8778]
   KEGG R01196

17. ATP:pyruvate 2-O-phosphotransferase, EC 2.7.1.40
   pyruvate + ATP <=> H(+) + ADP + phosphoenolpyruvate  (intracellular)
   Genes: PYK2 [THAPSDRAFT_22345] or PYK4 [THAPSDRAFT_264583] or THAPSDRAFT_31810 or PYK1 [THAPSDRAFT_40393] or NDK1 [THAPSDRAFT_12070] or NDK3 [THAPSDRAFT_31091] or NDK4 [THAPSDRAFT_3779] or NDK2 [THAPSDRAFT_6290]
   KEGG R00200

18. 2-phospho-D-glycerate hydro-lyase (phosphoenolpyruvate-forming), EC 4.2.1.11
   H2O + phosphoenolpyruvate <=> 2-phospho-D-glycerate  (intracellular)
   Genes: ENO1 [THAPSDRAFT_40391] or ENO2 [THAPSDRAFT_40771]
   KEGG R00658

19. 2-Phospho-D-glycerate 2,3-phosphomutase, EC 5.4.2.1, 5.4.2.4
   3-phospho-D-glycerate <=> 2-phospho-D-glycerate  (intracellular)
   Genes: THAPSDRAFT_17651 or THAPSDRAFT_17735 or THAPSDRAFT_260919 or PGAM4 [THAPSDRAFT_263397] or THAPSDRAFT_263425 or PGAM2 [THAPSDRAFT_27850] or PGAM1 [THAPSDRAFT_28350] or THAPSDRAFT_5573
   KEGG R01518

20. ATP:oxaloacetate carboxy-lyase (transphosphorylating;phosphoenolpyruvate-forming), EC 4.1.1.49
   CO(2) + ADP + phosphoenolpyruvate <=> ATP + oxaloacetate  (intracellular)
   Genes: PPC2 [THAPSDRAFT_34543]
   KEGG R00341

21. GTP:oxaloacetate carboxy-lyase (adding GTP;phosphoenolpyruvate-forming), EC 4.1.1.32
   H(+) + oxaloacetate + GTP <=> CO(2) + GDP(2-) + phosphoenolpyruvate  (intracellular)
   Genes: PPC2 [THAPSDRAFT_34543]
   KEGG R00431

22. ITP:oxaloacetate carboxy-lyase (adding ITP; phosphoenolpyruvate-forming), EC 4.1.1.32, 4.1.1.49
   H(+) + CO(2) + phosphoenolpyruvate + IDP <=> ITP(3-) + oxaloacetate  (intracellular)
   Genes: PPC2 [THAPSDRAFT_34543]
   KEGG R00726

23. enzyme N6-(dihydrolipoyl)lysine:NAD+ oxidoreductase, EC 1.8.1.4
   H(+) + NADH(2-) + Enzyme N6-(lipoyl)lysine <=> dihydrolipoylprotein + NAD(+)  (intracellular)
   Genes: DLDH2 [THAPSDRAFT_24399] or LPD [THAPSDRAFT_36716] or THAPSDRAFT_269718 or THAPSDRAFT_36971 or THAPSDRAFT_32067 or THAPSDRAFT_36291 or THAPSDRAFT_795 or THAPSDRAFT_16169 or LAT1_2 [THAPSDRAFT_21177] or LAT2 [THAPSDRAFT_268280] or PDHA1 [THAPSDRAFT_268374] or THAPSDRAFT_547 or PDHB1 [THAPSDRAFT_8778]
   KEGG R07618

24. ATP:D-fructose-6-phosphate 1-phosphotransferase, EC 2.7.1.11
   H(+) + D-fructofuranose 1,6-bisphosphate(4-) + ADP <=> ATP + beta-D-fructofuranose 6-phosphate(2-)  (intracellular)
   Genes: PFK1 [THAPSDRAFT_31232] or THAPSDRAFT_256250 or THAPSDRAFT_5601 or THAPS_25437
   KEGG R00756, R04779

25. D-Fructose-1,6-bisphosphate 1-phosphohydrolase, EC 3.1.3.11
   H2O + D-fructofuranose 1,6-bisphosphate(4-) <=> beta-D-fructofuranose 6-phosphate(2-) + phosphate  (intracellular)
   Genes: THAPSDRAFT_256250 or THAPSDRAFT_5601 or THAPS_25437 or PFK1 [THAPSDRAFT_31232]
   KEGG R00762, R04780

26. alpha-D-Glucose 6-phosphate ketol-isomerase, EC 5.3.1.9
   beta-D-fructofuranose 6-phosphate(2-) <=> alpha-D-glucose 6-phosphate(2-)  (intracellular)
   Genes: THAPSDRAFT_270301 or GPI3 [THAPSDRAFT_39973]
   KEGG R02740

27. alpha-D-Glucose 1-phosphate 1,6-phosphomutase, EC 5.4.2.10, 5.4.2.2, 5.4.2.5, 5.4.2.6, 5.4.2.8
   alpha-D-glucose 6-phosphate(2-) <=> alpha-D-glucose 1-phosphate(2-)  (intracellular)
   Genes: PGM2 [THAPSDRAFT_268621] or THAPSDRAFT_270348 or THAPS_263111
   KEGG R00959

28. alpha-D-Glucose 6-phosphate ketol-isomerase, EC 5.1.3.15, 5.3.1.9
   alpha-D-glucose 6-phosphate(2-) <=> beta-D-glucose 6-phosphate(2-)  (intracellular)
   Genes: THAPSDRAFT_270301 or GPI3 [THAPSDRAFT_39973] or THAPSDRAFT_23958 or THAPSDRAFT_31636
   KEGG R02739

29. D-glucose-6-phosphate aldose-ketose-isomerase, EC 5.3.1.9
   beta-D-fructofuranose 6-phosphate(2-) <=> beta-D-glucose 6-phosphate(2-)  (intracellular)
   Genes: THAPSDRAFT_270301 or GPI3 [THAPSDRAFT_39973]
   KEGG R00771, R03321

30. ATP:beta-D-glucose 6-phosphotransferase, EC 2.7.1.1, 2.7.1.2
   H(+) + beta-D-glucose 6-phosphate(2-) + ADP <=> beta-D-glucose + ATP  (intracellular)
   Genes: GLK1 [THAPSDRAFT_261320]
   KEGG R01600

31. D-glucose 1-epimerase, EC 5.1.3.3
   beta-D-glucose <=> alpha-D-glucose  (intracellular)
   Genes: THAPSDRAFT_15858
   KEGG R01602

32. ATP:alpha-D-glucose 6-phosphotransferase, EC 2.7.1.1, 2.7.1.2
   H(+) + alpha-D-glucose 6-phosphate(2-) + ADP <=> ATP + alpha-D-glucose  (intracellular)
   Genes: GLK1 [THAPSDRAFT_261320]
   KEGG R01786

33. alpha-D-Glucose 6-phosphate phosphohydrolase, EC 3.1.3.9
   H2O + alpha-D-glucose 6-phosphate(2-) <=> phosphate + alpha-D-glucose  (intracellular)
   Genes: GLK1 [THAPSDRAFT_261320]
   KEGG R01788

34. Polyphosphate:D-glucose 6-phosphotransferase, EC 2.7.1.63
   an oligophosphate + alpha-D-glucose <=> an oligophosphate + alpha-D-glucose 6-phosphate(2-)  (intracellular)
   Genes: GLK1 [THAPSDRAFT_261320]
   KEGG R02189

35. Polyphosphate:D-glucose 6-phosphotransferase, EC 2.7.1.63
   beta-D-glucose + an oligophosphate <=> an oligophosphate + beta-D-glucose 6-phosphate(2-)  (intracellular)
   Genes: GLK1 [THAPSDRAFT_261320]
   KEGG R02187

36. ADP:D-glucose 6-phosphotransferase, EC 2.7.1.147
   H(+) + AMP + beta-D-glucose 6-phosphate(2-) <=> beta-D-glucose + ADP  (intracellular)
   Genes: GLK1 [THAPSDRAFT_261320]
   KEGG R09086

37. ADP:D-glucose 6-phosphotransferase, EC 2.7.1.147
   H(+) + AMP + alpha-D-glucose 6-phosphate(2-) <=> ADP + alpha-D-glucose  (intracellular)
   Genes: GLK1 [THAPSDRAFT_261320]
   KEGG R09085

38. ADP:D-fructose-6-phosphate 1-phosphotransferase, EC 2.7.1.146
   H(+) + AMP + D-fructofuranose 1,6-bisphosphate(4-) <=> ADP + beta-D-fructofuranose 6-phosphate(2-)  (intracellular)
   Genes: THAPSDRAFT_256250 or PFK1 [THAPSDRAFT_31232] or THAPSDRAFT_5601 or THAPS_25437
   KEGG R05805, R09084

39. ATP:3-phospho-D-glycerate 1-phosphotransferase, EC 2.7.2.3
   3-phosphonato-D-glyceroyl phosphate(4-) + ADP <=> 3-phospho-D-glycerate + ATP  (intracellular)
   Genes: PGK5 [THAPSDRAFT_25116] or PGK4 [THAPSDRAFT_269057] or PGK1 [THAPSDRAFT_39901] or PGK3 [THAPSDRAFT_42577] or THAPS_270304
   KEGG R01512

Subsystem: Glycolysis / Gluconeogenesis